MapMan bin: Amino acid metabolism > biosynthesis > serine family > non-photorespiratory serine > phosphoserine phosphatase
Species: Gossypium hirsutum
Database: MapMan bin assignment (PLAZA 5.0)
Identifier: 4.1.4.1.3
Parent bin: Amino acid metabolism > biosynthesis > serine family > non-photorespiratory serine

Genes assigned to this bin (4):
Gohir.A06G085600, Gohir.A07G068600, Gohir.A07G164340, Gohir.D07G073100
